Bacterial secretion system - Taylorella asinigenitalis MCE3
KEGG pathway tas03070
Organism: Taylorella asinigenitalis MCE3 (Prokaryotes > Bacteria > Betaproteobacteria > Taylorella)
The steps and any description are KEGG's general ones. This genome's genes are matched to them by orthology.
Class: Environmental Information Processing > Membrane transport

[Genes]
TASI_1340: Protein-export membrane protein SecD [K03072]
TASI_1341: Protein-export membrane protein SecF [K03074]
TASI_1566: Preprotein translocase subunit SecE [K03073]
TASI_0410: Preprotein translocase subunit SecG [K03075]
TASI_1492: Preprotein translocase secY subunit [K03076]
TASI_1339: Preprotein translocase subunit YajC [K03210]
TASI_1578: Inner membrane protein translocase component YidC [K03217]
TASI_1273: Protein export cytoplasm protein SecA ATPase RNA helicase [K03070; EC 7.4.2.8]
TASI_0345: Signal recognition particle receptor protein FtsY [K03110]
TASI_0138: Protein export cytoplasm chaperone protein [K03071]
TASI_0312: Signal recognition particle, subunit Ffh SRP54 [K03106; EC 3.6.5.4]
TASI_1448: Twin-arginine translocation protein TatA [K03116]
TASI_1447: Twin-arginine translocation protein TatB [K03117]
TASI_1446: Twin-arginine translocation protein TatC [K03118]
TASI_0108: VgrG protein [K11904]
TASI_1040: VgrG protein [K11904]
TASI_1042: VgrG protein [K11904]
TASI_0094: Uncharacterized protein ImpD [K11903]
TASI_0085: putative lipoprotein [K11906]
TASI_0088: IcmF-related protein [K11891]
TASI_0087: Outer membrane protein ImpK/VasF [K11892]
TASI_0082: ClpB protein [K11907]
TASI_1156: PpkA [K11912; EC 2.7.11.1]
